Ascorbate and aldarate metabolism - Coccidioides immitis
KEGG pathway cim00053
Organism: Coccidioides immitis (Eukaryotes > Fungi > Ascomycetes > Eurotiomycetes)
The steps and any description are KEGG's general ones. This genome's genes are matched to them by orthology.
Class: Metabolism > Carbohydrate metabolism

Reactions
D-Glucuronate <=> L-Gulonate. L-Gulonate + NADP+ <=> D-Glucuronate + NADPH + H+ (R01481, EC 1.1.1.2). Catalysed by alcohol dehydrogenase (NADP+): CIMG_10264, CIMG_07810.
L-Gulonate <=> L-Gulono-1,4-lactone. L-Gulono-1,4-lactone + H2O <=> L-Gulonate (R02933, EC 3.1.1.17). Catalysed by gluconolactonase: CIMG_06231.
myo-Inositol => D-Glucuronate. myo-Inositol + Oxygen <=> D-Glucuronate + H2O (R01184, EC 1.13.99.1). Catalysed by inositol oxygenase: CIMG_06125, CIMG_04374.
D-Glucuronolactone <=> D-Glucarate. D-Glucuronolactone + NAD+ + 2 H2O <=> D-Glucarate + NADH + H+ (R02957, EC 1.2.1.3). Catalysed by aldehyde dehydrogenase (NAD+): CIMG_09637, CIMG_09805, CIMG_08871.
2,5-Dioxopentanoate <=> 2-Oxoglutarate. 2,5-Dioxopentanoate + NADP+ + H2O <=> 2-Oxoglutarate + NADPH + H+ (R00264, EC 1.2.1.3). Catalysed by aldehyde dehydrogenase (NAD+): CIMG_09637, CIMG_09805, CIMG_08871.
D-Arabinono-1,4-lactone => Dehydro-D-arabinono-1,4-lactone. D-Arabinono-1,4-lactone + Oxygen <=> Dehydro-D-arabinono-1,4-lactone + Hydrogen peroxide (R02715, EC 1.1.3.37). Catalysed by D-arabinono-1,4-lactone oxidase: CIMG_03293.
